Organism: Fragaria vesca
Source: MapMan bin assignment (PLAZA 5.0)

Genes assigned to this bin (1):
- FvH4_6g30400

MapMan bin: Protein biosynthesis > ribosome biogenesis > small ribosomal subunit (SSU) > SSU processome > pre-40S ribosomal subunit nuclear assembly > UtpB module > assembly factor (PWP2/UTP1)
Identifier: 17.1.3.2.1.3.5
Parent bin: Protein biosynthesis > ribosome biogenesis > small ribosomal subunit (SSU) > SSU processome > pre-40S ribosomal subunit nuclear assembly > UtpB module
